Serine biosynthesis in Weissella koreensis KACC 15510

Genome GCF_000219805.1 (Bacilli); 2 of 4 orthologous groups present.

- SerA, Phosphoglycerate dehydrogenase (COG0111; EC 1.1.1.95): WKK_RS02185 (WP_013989312.1, 310 aa)
- GlyA, Glycine/serine hydroxymethyltransferase (COG0112; EC 2.1.2.1): WKK_RS02900 (WP_006846015.1, 415 aa)
Not found in this genome: SerC (COG1932), SerB (COG0560)
